ABC transporters - Sulfurimonas lithotrophica
KEGG pathway sulg02010
Organism: Sulfurimonas lithotrophica (Prokaryotes > Bacteria > Campylobacterota > Sulfurimonas)
The steps and any description are KEGG's general ones. This genome's genes are matched to them by orthology.
Class: Environmental Information Processing > Membrane transport

The ATP-binding cassette (ABC) transporters form one of the largest known protein families, and are widespread in bacteria, archaea, and eukaryotes. They couple ATP hydrolysis to active transport of a wide variety of substrates such as ions, sugars, lipids, sterols, peptides, proteins, and drugs. The structure of a prokaryotic ABC transporter usually consists of three components; typically two integral membrane proteins each having six transmembrane segments, two peripheral proteins that bind and hydrolyze ATP, and a periplasmic (or lipoprotein) substrate-binding protein. Many of the genes for the three components form operons as in fact observed in many bacterial and archaeal genomes. On the other hand, in a typical eukaryotic ABC transporter, the membrane spanning protein and the ATP-binding protein are fused, forming a multi-domain protein with the membrane-spanning domain (MSD) and the nucleotide-binding domain (NBD).

## Interactions and regulation (reference wiring, genes placed by orthology)
Key: -> activation, -| inhibition, => induced expression, =| repressed expression, --- binding, -+- dissociation, ..> indirect effect, -/- lost interaction, ... state change.
Orthophosphate is linked to the complex of pstB + pstA + pstC + pstS (relation type not given)
Nitrate/Nitrite/Cyanate is linked to the complex of FJR48_08210 [nrtC] + ntrB + FJR48_08200 [nrtA] (relation type not given)
Molybdate is linked to the complex of FJR48_10235 [modC] + modB + modA (relation type not given)
Lipoprotein is linked to the complex of FJR48_01585 [lolD] + FJR48_06030 [lolC_E_F] (relation type not given)
Lipopolysaccharide is linked to the complex of lptB + FJR48_02730 [lptG] + FJR48_05455 [lptF] (relation type not given)
Phospholipid is linked to the complex of FJR48_08395 [mlaF] + FJR48_08400 [mlaE] + FJR48_11615 [mlaC] + FJR48_08390 [mlaD] (relation type not given)
Zinc cation is linked to the complex of FJR48_00170 [znuC] + FJR48_00175 [znuB] + FJR48_00165 [znuA] (relation type not given)
AI-2/D-Ribose/D-Xylose is linked to FJR48_00500 [rbsB] (relation type not given)

## Genes
FJR48_08200: ABC transporter substrate-binding protein [K15576]
ntrB (FJR48_08205): nitrate ABC transporter permease [K15577]
FJR48_08210: ABC transporter ATP-binding protein [K15578; EC 7.3.2.4]
modA (FJR48_03425): molybdate ABC transporter substrate-binding protein [K02020]
modB (FJR48_10230): molybdate ABC transporter permease subunit [K02018]
FJR48_10235: ATP-binding cassette domain-containing protein [K02017; EC 7.3.2.5]
FJR48_11615: ABC transporter substrate-binding protein [K07323]
FJR48_08390: MCE family protein [K02067]
FJR48_08400: MlaE family lipid ABC transporter permease subunit [K02066]
FJR48_08395: ATP-binding cassette domain-containing protein [K02065]
FJR48_00500: substrate-binding domain-containing protein [K10439]
pstS (FJR48_10690): phosphate ABC transporter substrate-binding protein PstS [K02040]
pstC (FJR48_10695): phosphate ABC transporter permease subunit PstC [K02037]
pstA (FJR48_10700): phosphate ABC transporter permease PstA [K02038]
pstB (FJR48_10705): phosphate ABC transporter ATP-binding protein [K02036; EC 7.3.2.1]
FJR48_00165: zinc ABC transporter substrate-binding protein [K09815]
FJR48_00175: metal ABC transporter permease [K09816]
FJR48_00170: metal ABC transporter ATP-binding protein [K09817; EC 7.2.2.20]
FJR48_06030: ABC transporter permease [K09808]
FJR48_01585: ATP-binding cassette domain-containing protein [K09810; EC 7.6.2.-]
FJR48_05455: LptF/LptG family permease [K07091]
FJR48_02730: LptF/LptG family permease [K11720]
lptB (FJR48_06225): LPS export ABC transporter ATP-binding protein [K06861; EC 7.5.2.5]
FJR48_07695: cell division protein FtsX [K09811]
FJR48_07700: ABC transporter ATP-binding protein [K09812]
FJR48_02600: ATP-binding cassette domain-containing protein [K11085; EC 7.5.2.6]
FJR48_04150: type I secretion system permease/ATPase [K12541]

## Compounds on the reference map, across all species
Orthophosphate; L-Glutamate; D-Glucose; Heme; Manganese; Glycine; Zinc cation; L-Alanine; L-Lysine; L-Aspartate; Glutathione; Sulfate; L-Arginine; L-Glutamine; L-Serine; Copper; L-Ornithine; L-Phenylalanine; Urea; Nitrite; Sucrose; sn-Glycerol 3-phosphate; D-Fructose; Oligopeptide; Dipeptide; Choline; Glycerol; Biotin; D-Ribose; L-Leucine; Putrescine; L-Histidine; myo-Inositol; N-Acetyl-D-glucosamine; L-Proline; L-Amino acid; D-Mannose; Cobalt ion; D-Xylose; L-Valine; Cellobiose; L-Threonine; Maltose; Adenosine; Lactose; Nitrate; Taurine; Riboflavin; L-Arabinose; HCO3-; Nickel; Inosine; Uridine; Spermidine; Thiosulfate; Deoxyguanosine; D-Galacturonate; Lipopolysaccharide; Thiamine; Xylitol; Guanosine; Mannitol; L-Isoleucine; 5-Aminolevulinate; Pectate; Cytidine; Carnitine; L-Cystine; Raffinose; Erythritol; Deoxyuridine; Deoxyadenosine; Betaine; D-Sorbitol; D-Methionine; Phospholipid; Deoxycytidine; Choline sulfate; Cyclomaltodextrin; alpha,alpha-Trehalose; Orthophosphoric monoester; Hydroxyproline; Inositol 1-phosphate; 4-Trimethylammoniobutanoate; 4-Amino-5-hydroxymethyl-2-methylpyrimidine; Sodium cation; Cyanate; D-Allose; Phthalate; Xylobiose; Bacitracin; Chitobiose; Nopaline; D-Rhamnose; Xanthosine; Lipoprotein; Maltotriose; Maltodextrin; Oleandomycin; Isomaltotriose; Digalacturonate; 2-Aminoethylphosphonate; Galactose oligosaccharide; Methyl beta-D-galactoside; (E)-4-(Trimethylammonio)but-2-enoate; Octopine; Ciprofloxacin; Melibiose; Deoxyinosine; Vitamin B12; Fe(III)hydroxamate; Fe(III)dicitrate; Fe-enterobactin; Molybdate; Norfloxacin; Capsular polysaccharide; Lipo-oligosaccharide; Teichoic acid; Hemine; Sparfloxacin; Moxifloxacin; Polymyxin B; Colistin sulfate; Fe2+; Fe3+; Alkanesulfonate; Coelichelin; AI-2; Mannopine; Nickel(2+); N-Formyl-4-amino-5-aminomethyl-2-methylpyrimidine; alpha-1,5-L-Arabinobiose; alpha-1,5-L-Arabinotriose; alpha-1,5-L-Arabinotetraose; Aldotetraouronic acid; Tungstate; D-Galactofuranose; S-Methyl-L-cysteine; Maltotetraose
